Pathway: Oxidative phosphorylation - Nocardiopsis changdeensis
KEGG pathway ncg00190
Organism: Nocardiopsis changdeensis (Prokaryotes > Bacteria > Actinomycetota > Nocardiopsis)
The steps and any description are KEGG's general ones. This genome's genes are matched to them by orthology.
Only part of this genome's gene assignments is listed here.
Class: Metabolism > Energy metabolism

## Reactions
  Succinate + Quinone => Fumarate + Hydroquinone. Quinone + Succinate <=> Hydroquinone + Fumarate (R02164, EC 1.3.5.1). Catalysed by succinate dehydrogenase flavoprotein subunit: KGD84_04880, KGD84_04900; succinate dehydrogenase iron-sulfur subunit: KGD84_04875, KGD84_04905.
  Ubiquinone + NADH + H+ => Ubiquinol + NAD+. Ubiquinone + NADH + H+ + 4 H+ <=> Ubiquinol + NAD+ + 4 H+ (R11945, EC 7.1.1.2). Catalysed by NADH-quinone oxidoreductase subunit A: KGD84_28540; NADH-quinone oxidoreductase subunit B: KGD84_28535; NADH-quinone oxidoreductase subunit C: KGD84_28530; NADH-quinone oxidoreductase subunit D: KGD84_28525; NADH-quinone oxidoreductase subunit E: nuoE (KGD84_28520); NADH-quinone oxidoreductase subunit F: KGD84_12670, nuoF (KGD84_28515); NADH-quinone oxidoreductase subunit G: KGD84_28510; NADH-quinone oxidoreductase subunit H: nuoH (KGD84_28505); NADH-quinone oxidoreductase subunit I: nuoI (KGD84_28500); NADH-quinone oxidoreductase subunit J: KGD84_28495; NADH-quinone oxidoreductase subunit K: nuoK (KGD84_28490); NADH-quinone oxidoreductase subunit L: nuoL (KGD84_28485); NADH-quinone oxidoreductase subunit M: KGD84_28480; NADH-quinone oxidoreductase subunit N: nuoN (KGD84_28475).

## Other genes on the map
  KGD84_06705: cytochrome ubiquinol oxidase subunit I [K00425; EC 7.1.1.7]
  KGD84_26540: cytochrome ubiquinol oxidase subunit I [K00425; EC 7.1.1.7]
  cydB (KGD84_26545): cytochrome d ubiquinol oxidase subunit II [K00426; EC 7.1.1.7]
  KGD84_27575: RNA degradosome polyphosphate kinase [K00937; EC 2.7.4.1]
  KGD84_28805: inorganic diphosphatase [K01507; EC 3.6.1.1]
  atpB (KGD84_25820): F-type H+-transporting ATPase subunit a [K02108]
  atpE (KGD84_25815): F-type H+-transporting ATPase subunit c [K02110]
  atpA (KGD84_25800): F0F1 ATP synthase subunit alpha [K02111; EC 7.1.2.2, 7.2.2.1]
  atpD (KGD84_25790): F0F1 ATP synthase subunit beta [K02112; EC 7.1.2.2, 7.2.2.1]
  KGD84_25805: F0F1 ATP synthase subunit delta [K02113]
  KGD84_25785: F0F1 ATP synthase subunit epsilon [K02114]
  KGD84_25795: F0F1 ATP synthase subunit gamma [K02115]
  KGD84_10365: heme o synthase [K02257; EC 2.5.1.141]
  KGD84_10410: COX15\/CtaA family protein [K02259; EC 1.17.99.9]
  ctaD (KGD84_09430): cytochrome c oxidase subunit I [K02274; EC 7.1.1.9]
  coxB (KGD84_09425): cytochrome c oxidase subunit II [K02275; EC 7.1.1.9]
  KGD84_09495: heme-copper oxidase subunit III [K02276; EC 7.1.1.9]
  KGD84_06425: FAD-dependent oxidoreductase [K03885; EC 1.6.5.9]
  KGD84_08890: NAD(P)\/FAD-dependent oxidoreductase [K03885; EC 1.6.5.9]
  KGD84_16620: FAD-dependent oxidoreductase [K03885; EC 1.6.5.9]
  KGD84_25150: FAD-dependent oxidoreductase [K03885; EC 1.6.5.9]
  KGD84_27380: NAD(P)\/FAD-dependent oxidoreductase [K03885; EC 1.6.5.9]
  KGD84_09500: c-type cytochrome [K03889; EC 7.1.1.8]
  KGD84_09505: Rieske (2Fe-2S) protein [K03890; EC 7.1.1.8]
  KGD84_09510: cytochrome bc complex cytochrome b subunit [K03891; EC 7.1.1.8]
  KGD84_09435: cytochrome c oxidase subunit 4 [K27109; EC 7.1.1.9]

## Modules complete in this genome
  NADH:quinone oxidoreductase, prokaryotes (M00144)
  Cytochrome bc1 complex respiratory unit (M00151)
  Cytochrome c oxidase, prokaryotes (M00155)
  F-type ATPase, prokaryotes and chloroplasts (M00157)
